Glycerophospholipid metabolism in Stenotrophomonas tumulicola

Class: Membrane lipid metabolism. Proteins placed by automatic annotation (unreviewed entries).

Member: glycerol-3-phosphate dehydrogenase [NAD(P)(+)] (EC 1.1.1.94); glycerol-3-phosphate dehydrogenase (NAD(+)) (EC 1.1.1.8). Genes: gpsA (H4O11_14720, A0A7W3FNX8)
  sn-glycerol 3-phosphate + NAD(+) = dihydroxyacetone phosphate + NADH + H(+) [RHEA:11092]
  sn-glycerol 3-phosphate + NADP(+) = dihydroxyacetone phosphate + NADPH + H(+) [RHEA:11096]
